Organism: Rattus norvegicus (translated from human by orthology)
Evidence: text mining, prediction, high-throughput screens or automatic expansion of pathway diagrams; not curated as such by hand

Text-mined or predicted regulation:
Transcription factors without a cited paper, each regulates transcription of [this gene product]: A0A8I5ZMQ8, E2f4, Egr1, Ets1, Fos, Foxa1, Hnf4a, Tfap2c [PAZAR, DoRothEA confidence D]

Target: A0A8I6AP78
Identifier: A0A8I6AP78